Organism: Amborella trichopoda
Source: MapMan bin assignment (PLAZA 5.0)

Genes assigned to this bin (1):
- ATR0767G003

MapMan bin: External stimuli response > gravity > sensing and signalling > ubiquitin protein ligase (WAV3)
Identifier: 26.3.1.6
Parent bin: External stimuli response > gravity > sensing and signalling
